N-acetylneuraminate degradation in Acetobacter persici

Class: Amino-sugar metabolism. Proteins placed by automatic annotation (unreviewed entries).

Sub-pathway: D-fructose 6-phosphate from N-acetylneuraminate
Step 5 of 5: glucosamine-6-phosphate deaminase (EC 3.5.99.6). Genes: nagB (DmAi_13210, A0A6V8I867)
  alpha-D-glucosamine 6-phosphate + H2O = beta-D-fructose 6-phosphate + NH4(+) [RHEA:12172]
